Entner-Doudoroff pathway in Variovorax gossypii

Class: Carbohydrate metabolism. Proteins placed by automatic annotation (unreviewed entries).

Member: phosphogluconate dehydratase (EC 4.2.1.12). Genes: edd (EJP69_25820, A0A431TES8)
  6-phospho-D-gluconate = 2-dehydro-3-deoxy-6-phospho-D-gluconate + H2O [RHEA:17277]
